Pathway: Starch and sucrose metabolism - Streptomyces griseoincarnatus
KEGG pathway sgro00500
Organism: Streptomyces griseoincarnatus (Prokaryotes > Bacteria > Actinomycetota > Streptomyces)
Derived from the reference map by orthology, which does not show that the pathway is active here.
Class: Metabolism > Carbohydrate metabolism

## Trehalose biosynthesis, D-glucose-1P => trehalose (module M00565, partly present)
1) D-Glucose 1-phosphate => ADP-glucose. ATP + D-Glucose 1-phosphate <=> Diphosphate + ADP-glucose (R00948, EC 2.7.7.27). Catalysed by glucose-1-phosphate adenylyltransferase: glgC (UBV09_30740).
2) ADP-glucose => Amylose. Reaction R02421. No gene is listed for this step.
3) Amylose <=> Starch (R02110, EC 2.4.1.18). Catalysed by 1,4-alpha-glucan branching enzyme: glgB (UBV09_02760), glgB (UBV09_23690).
4) Starch => Maltodextrin. Starch + n H2O <=> (n+1) Maltodextrin (R11261, EC 3.2.1.68). Catalysed by isoamylase: glgX (UBV09_02730), glgX (UBV09_23770), glgX (UBV09_26935).
5) Maltodextrin <=> 1-alpha-D-[(1->4)-alpha-D-Glucosyl](n-1)-alpha-D-glucopyranoside (R01824, EC 5.4.99.15). Catalysed by (1->4)-alpha-D-glucan 1-alpha-D-glucosylmutase: treY (UBV09_26930).
6) 1-alpha-D-[(1->4)-alpha-D-Glucosyl](n-1)-alpha-D-glucopyranoside => alpha,alpha-Trehalose. 1-alpha-D-[(1->4)-alpha-D-Glucosyl](n-1)-alpha-D-glucopyranoside + H2O <=> alpha,alpha-Trehalose + Maltodextrin (R11256, EC 3.2.1.141). Catalysed by maltooligosyltrehalose trehalohydrolase: treZ (UBV09_26905).

## Glycogen degradation, glycogen => glucose-6P (module M00855, partly present)
1) Starch => D-Glucose 1-phosphate. Starch + Orthophosphate <=> Amylose + D-Glucose 1-phosphate (R02111, EC 2.4.1.1). Catalysed by glycogen phosphorylase: UBV09_23710; 4-alpha-glucanotransferase: malQ (UBV09_11570).
2) D-Glucose 1-phosphate <=> D-Glucose 6-phosphate (R08639, EC 5.4.2.2). Catalysed by phosphoglucomutase: pgm (UBV09_02350).

## Further reactions
- D-Glucose 1-phosphate => UDP-glucose. UTP + D-Glucose 1-phosphate <=> Diphosphate + UDP-glucose (R00289, EC 2.7.7.9). Catalysed by UTP--glucose-1-phosphate uridylyltransferase: galU (UBV09_14160).
- D-Glucose 1-phosphate => CDP-glucose. CTP + D-Glucose 1-phosphate <=> Diphosphate + CDP-glucose (R00956, EC 2.7.7.33). Catalysed by glucose-1-phosphate cytidylyltransferase: UBV09_26025.
- D-Glucose => D-Glucose 6-phosphate. ATP + D-Glucose <=> ADP + D-Glucose 6-phosphate (R00299, EC 2.7.1.2). Catalysed by glucokinase: UBV09_03875, UBV09_08955, UBV09_15145, UBV09_27695.
- alpha,alpha-Trehalose => D-Glucose + beta-D-Glucose 1-phosphate. alpha,alpha-Trehalose + Orthophosphate <=> D-Glucose + beta-D-Glucose 1-phosphate (R02727, EC 2.4.1.64). Catalysed by alpha,alpha-trehalose phosphorylase: UBV09_31630.
- D-Glucose 6-phosphate <=> D-Fructose 6-phosphate (R00771, EC 5.3.1.9). Catalysed by glucose-6-phosphate isomerase: pgi (UBV09_08020), pgi (UBV09_29285).
- UDP-glucose + D-Glucose 6-phosphate => alpha,alpha'-Trehalose 6-phosphate. UDP-glucose + alpha-D-Glucose 6-phosphate <=> UDP + alpha,alpha'-Trehalose 6-phosphate (R02737, EC 2.4.1.15). Catalysed by trehalose 6-phosphate synthase: UBV09_15125.
- alpha,alpha'-Trehalose 6-phosphate => alpha,alpha-Trehalose. alpha,alpha'-Trehalose 6-phosphate + H2O <=> alpha,alpha-Trehalose + Orthophosphate (R02778, EC 3.1.3.12). Catalysed by trehalose 6-phosphate phosphatase: otsB (UBV09_15130).
- alpha,alpha-Trehalose => alpha,alpha'-Trehalose 6-phosphate. alpha,alpha-Trehalose + Protein N(pi)-phospho-L-histidine <=> alpha,alpha'-Trehalose 6-phosphate + Protein histidine (R02780, EC 2.7.1.201). Catalysed by sugar PTS system EIIA component: UBV09_05185.
- D-Glucose 1-phosphate + ADP-glucose => alpha-Maltose 1-phosphate. ADP-glucose + D-Glucose 1-phosphate <=> ADP + alpha-Maltose 1-phosphate (R11530, EC 2.4.1.342). Catalysed by alpha-maltose-1-phosphate synthase: glgA (UBV09_30735).
- alpha-Maltose 1-phosphate => Amylose. alpha-Maltose 1-phosphate + Amylose(n) <=> Orthophosphate + Amylose(n+2) (R09994, EC 2.4.99.16). Catalysed by starch synthase (maltosyl-transferring): UBV09_02745, UBV09_23705.
- Cellulose => Cellobiose. Cellulose + H2O <=> Cellulose + Cellobiose (R02886, EC 3.2.1.91). Catalysed by cellulose 1,4-beta-cellobiosidase: UBV09_28675.
- Cellobiose => D-Glucose. Cellobiose + H2O <=> 2 D-Glucose (R00306, EC 3.2.1.21). Catalysed by beta-glucosidase: UBV09_24725; beta-glucosidase: UBV09_10880, UBV09_12265, UBV09_28945, UBV09_32410.
- 6-Phospho-beta-D-glucosyl-(1,4)-D-glucose => D-Glucose 6-phosphate + D-Glucose. 6-Phospho-beta-D-glucosyl-(1,4)-D-glucose + H2O <=> D-Glucose + D-Glucose 6-phosphate (R00839, EC 3.2.1.86). Catalysed by 6-phospho-beta-glucosidase: UBV09_11605, UBV09_29325.
- Cellulose => Cellodextrin. Cellulose + H2O <=> Cellulose + Cellodextrin (R11307, EC 3.2.1.4). Catalysed by endoglucanase: UBV09_05490, UBV09_12475, UBV09_27950, UBV09_31340, UBV09_32130, UBV09_32610.
- Cellodextrin => Cellobiose + D-Glucose. Cellodextrin + (n-2) H2O <=> (n-2) D-Glucose + Cellobiose (R02887, EC 3.2.1.21). Catalysed by beta-glucosidase: UBV09_24725; beta-glucosidase: UBV09_10880, UBV09_12265, UBV09_28945, UBV09_32410.
- Cellodextrin <=> Cellobiose (R11308, EC 3.2.1.4, 3.2.1.91). Catalysed by endoglucanase: UBV09_05490, UBV09_12475, UBV09_27950, UBV09_31340, UBV09_32130, UBV09_32610; cellulose 1,4-beta-cellobiosidase: UBV09_28675.
- Starch <=> Dextrin + Maltose (R02112, EC 3.2.1.1). Catalysed by alpha-amylase: UBV09_09355; maltose alpha-D-glucosyltransferase / alpha-amylase: treS (UBV09_02750), treS (UBV09_23700).
- Maltose => D-Glucose. Maltose + H2O <=> 2 D-Glucose (R00028, EC 3.2.1.20). Catalysed by alpha-glucosidase: UBV09_05205, UBV09_07995, UBV09_09360, UBV09_17410, UBV09_29410.
- Maltose <=> alpha,alpha-Trehalose (R01557, EC 5.4.99.16). Catalysed by maltose alpha-D-glucosyltransferase / alpha-amylase: treS.
- Maltose => Maltose 6'-phosphate. Protein N(pi)-phospho-L-histidine + Maltose <=> Protein histidine + Maltose 6'-phosphate (R04111, EC 2.7.1.208). Catalysed by sugar PTS system EIIA component: UBV09_05185.
- Maltose => D-Glucose + Amylose. Amylose + n D-Glucose <=> n Maltose (R05196, EC 2.4.1.25). Catalysed by 4-alpha-glucanotransferase: malQ.
- Maltose => alpha-Maltose 1-phosphate. ATP + Maltose <=> ADP + alpha-Maltose 1-phosphate (R09945, EC 2.7.1.175). Catalysed by maltokinase: UBV09_02755, UBV09_23695.
- Maltodextrin => Maltose. Maltodextrin + H2O <=> Maltose (R11262, EC 3.2.1.1). Catalysed by alpha-amylase: UBV09_09355; maltose alpha-D-glucosyltransferase / alpha-amylase: treS.
- Sucrose => D-Glucose + D-Fructose. Sucrose + H2O <=> D-Fructose + D-Glucose (R00801, EC 3.2.1.20, 3.2.1.26). Catalysed by alpha-glucosidase: UBV09_05205, UBV09_07995, UBV09_09360, UBV09_17410, UBV09_29410; beta-fructofuranosidase: UBV09_30570.
- D-Fructose => D-Fructose 6-phosphate. ATP + D-Fructose <=> ADP + D-Fructose 6-phosphate (R00760, EC 2.7.1.4). Catalysed by fructokinase: UBV09_08095.
- Sucrose => Sucrose 6-phosphate. Sucrose + Protein N(pi)-phospho-L-histidine <=> Sucrose 6-phosphate + Protein histidine (R00811, EC 2.7.1.211). Catalysed by sucrose PTS system EIIBCA or EIIBC component: UBV09_02075.
- Sucrose 6-phosphate => D-Fructose + D-Glucose 6-phosphate. Sucrose 6-phosphate + H2O <=> D-Fructose + D-Glucose 6-phosphate (R03921, EC 3.2.1.26). Catalysed by beta-fructofuranosidase: UBV09_30570.
- beta-D-Glucoside => D-Glucose. beta-D-Glucoside + H2O <=> D-Glucose + ROH (R03527, EC 3.2.1.21). Catalysed by beta-glucosidase: UBV09_24725; beta-glucosidase: UBV09_10880, UBV09_12265, UBV09_28945, UBV09_32410.
